Gut microbiome atlas model msp_1546: Terpenoid backbone biosynthesis
Organism: Muribaculaceae bacterium sp4 (metagenomic species pangenome msp_1546)
17 reactions.
The model file names no subsystems; reactions are grouped by the subsystem or pathway that their identifiers have in BiGG, VMH, KEGG or MetaCyc, so a group may be only a fragment of its pathway.

reaction | equation | compartment | EC | gene rule | PMID
(R)-Mevalonate:NAD+ oxidoreductase (CoA-acetylating) | 2 NAD + CoA + Mevalonic acid <-> 2 NADH + 2 H+ + HMG-CoA | cytosol | 1.1.1.88 | - | -
ATP:(R)-5-phosphomevalonate phosphotransferase | ATP + 5-phosphomevalonate <-> ADP + 5-diphosphomevalonate | cytosol | 2.7.4.2 | - | -
ATP:(R)-5-diphosphomevalonate carboxy-lyase (dehydrating) | ATP + 5-diphosphomevalonate -> ADP + Phosphate + CO2 + Isopentenyldiphosphate | cytosol | 4.1.1.33 | - | -
Isopentenyl-diphosphate delta3-delta2-isomerase | Isopentenyldiphosphate <-> DMAPP | cytosol | 5.3.3.2 | - | -
Dimethylallyl-diphosphate:isopentenyl-diphosphate | Isopentenyldiphosphate + DMAPP -> PPi + Geranyldiphosphate | cytosol | 2.5.1.1, 2.5.1.10, 2.5.1.29 | - | -
Geranyl-diphosphate:isopentenyl-diphosphate geranyltrans-transferase | Isopentenyldiphosphate + Geranyldiphosphate -> PPi + Farnesyldiphosphate | cytosol | 2.5.1.1, 2.5.1.10, 2.5.1.29 | - | -
trans,trans-Farnesyl-diphosphate:isopentenyl-diphosphate | Isopentenyldiphosphate + Farnesyldiphosphate -> PPi + Geranylgeranyl diphosphate | cytosol | 2.5.1.29 | - | -
decaprenyl synthase | 7 Isopentenyldiphosphate + Farnesyldiphosphate -> 7 PPi + all trans Decaprenyl diphosphate | cytosol | 2.5.1.91 | - | -
di-trans,poly-cis-Decaprenyl-diphosphate:isopentenyl-diphosphate | 7 Isopentenyldiphosphate + trans,trans,cis-Geranylgeranyl diphosphate -> 7 PPi + Bactoprenyl diphosphate | cytosol | 2.5.1.31 | - | -
2-trans,6-trans-farnesol:NADP+ 1-oxidoreductase | NADPH + H+ + 2-trans,6-trans-Farnesal -> NADP + 2-trans,6-trans-Farnesol | cytosol | 1.1.1.216 | - | -
CTP: 2-C-Methyl-D-erythritol 4-phosphate cytidylyltransferase | CTP + 2-C-methyl-D-erythritol4-phosphate <-> PPi + 4--cytidine5-diphospho-2-C-methyl-D-erythritol | cytosol | 2.7.7.60 | - | -
ATP: 4-(Cytidine 5'-diphospho)-2-C-methyl-D-erythritol | ATP + 4--cytidine5-diphospho-2-C-methyl-D-erythritol <-> ADP + 2-phospho-4--cytidine5-diphospho-2-C-methyl-D-erythritol | cytosol | 2.7.1.148 | - | -
2-Phospho-4-(cytidine 5'-diphospho)-2-C-methyl-D-erythritol | CMP + 2-C-methyl-D-erythritol2-4-cyclodiphosphate -> 2-phospho-4--cytidine5-diphospho-2-C-methyl-D-erythritol | cytosol | 4.6.1.12 | - | -
1-Deoxy-D-xylulose-5-phosphate isomeroreductase | NADP + 2-C-methyl-D-erythritol4-phosphate <-> NADPH + H+ + 1-deoxy-D-xylulose5-phosphate | cytosol | 1.1.1.267 | - | -
(E)-4-hydroxy-3-methylbut-2-en-1-yl-diphosphate:oxidized ferredoxinoxidoreductase (hydrating) | 2-C-methyl-D-erythritol2-4-cyclodiphosphate + 2 Reducedferredoxin <-> H2O + 1-Hydroxy-2-methyl-2-butenyl 4-diphosphate + 2 Oxidizedferredoxin | cytosol | 1.17.7.1 | - | -
isopentenyl-diphosphate:NAD(P)+ oxidoreductase | NADPH + H+ + 1-Hydroxy-2-methyl-2-butenyl 4-diphosphate -> H2O + NADP + Isopentenyldiphosphate | cytosol | 1.17.1.2 | - | -
1-hydroxy-2-methyl-2-(E)-butenyl 4-diphosphate reductase (dmpp) | NADH + H+ + 1-Hydroxy-2-methyl-2-butenyl 4-diphosphate -> H2O + NAD + DMAPP | cytosol | 1.17.1.2 | - | -